Organism: Streptomyces angustmyceticus. Proteins placed by automatic annotation (unreviewed entries).

Sub-pathway: ppGpp from GTP
Step 1 of 2: GTP diphosphokinase (EC 2.7.6.5). Genes: relA (San01_67860, A0A5J4LVG7)
  GTP + ATP = guanosine 3'-diphosphate 5'-triphosphate + AMP [RHEA:22088]

Pathway: ppGpp biosynthesis (purine metabolism) in Streptomyces angustmyceticus.
